Selenocysteinyl-tRNA(Sec) biosynthesis in Roseofilum reptotaenium AO1-A

Class: Aminoacyl-tRNA biosynthesis. Proteins placed by automatic annotation (unreviewed entries).

Sub-pathway: L-seryl-tRNA(Sec) from L-serine and tRNA(Sec)
Step 1 of 1: serine--tRNA ligase (EC 6.1.1.11). Genes: serS (BI308_06305, A0A1L9QUV1)
  tRNA(Sec) + L-serine + ATP = L-seryl-tRNA(Sec) + AMP + diphosphate + H(+) [RHEA:42580]
  tRNA(Ser) + L-serine + ATP = L-seryl-tRNA(Ser) + AMP + diphosphate + H(+) [RHEA:12292]
